Transport, extracellular in Virgibacillus massiliensis Vm 5 (part 1 of 2)
Subsystem of AGORA2 Virgibacillus massiliensis Vm 5, a genome-scale metabolic model of Virgibacillus massiliensis Vm 5, version 2.01. It holds 152 reactions and 194 genes.

- 1,2-Diacyl-sn-glycerol (dioctadecanoyl, n-C18:0) [extracellular space] → 1,2-Diacyl-sn-glycerol (dioctadecanoyl, n-C18:0) [cytosol]. 1,2 diacylglycerol transport (extracellular to cytoplasm, n-C18:0), no gene assigned.
- meso-2,6-Diaminoheptanedioate [extracellular space] + H+ [extracellular space] ⇌ meso-2,6-Diaminoheptanedioate [cytosol] + H+ [cytosol]. meso-2,6-Diaminoheptanedioate transport via proton symport, reversible, no gene assigned.
- 3-Hydroxyphenylacetate [extracellular space] + H+ [extracellular space] ⇌ 3-Hydroxyphenylacetate [cytosol] + H+ [cytosol]. 3-Hydroxyphenylacetate transport in via proton symport reversible, no gene assigned.
- (3,4-dihydroxyphenyl)acetate [extracellular space] + H+ [extracellular space] ⇌ (3,4-dihydroxyphenyl)acetate [cytosol] + H+ [cytosol]. (3,4-dihydroxyphenyl)acetate transport in via proton symport reversible, no gene assigned.
- Acetoacetate [extracellular space] + H+ [extracellular space] ⇌ Acetoacetate [cytosol] + H+ [cytosol]. Acetoacetate Transport via Proton Symport, encoded by BN990_RS05930. MetaNetX MNXR95207.
- N-acetyl-D-glucosamine [extracellular space] + Phosphoenolpyruvate [cytosol] → N-acetyl-D-glucosamine 6-phosphate(2-) [cytosol] + Pyruvate [cytosol]. N-Acetyl-D-glucosamine transport via PEP:Pyr PTS (EC 2.7.1.69), encoded by (BN990_RS04630 or BN990_RS01715) and (BN990_RS04630 or BN990_RS01715) and unknown gene and BN990_RS06655. MetaNetX MNXR81468.
- Acetate [extracellular space] ⇌ Acetate [cytosol]. acetate transporter, no gene assigned.
- Adenosine [extracellular space] + H+ [extracellular space] ⇌ Adenosine [cytosol] + H+ [cytosol]. Adenosine Transport Cnt3, encoded by BN990_RS14760 or BN990_RS15015. MetaNetX MNXR491.
- 2-Oxoglutarate [extracellular space] + H+ [extracellular space] ⇌ 2-Oxoglutarate [cytosol] + H+ [cytosol]. 2-oxoglutarate reversible transport via symport, encoded by BN990_RS05635. MetaNetX MNXR599.
- L-alanyl-L-aspartate [extracellular space] + ATP [cytosol] + H2O [cytosol] → ADP [cytosol] + L-alanyl-L-aspartate [cytosol] + H+ [cytosol] + phosphate [cytosol]. L-alanyl-L-aspartate transport via ABC system, encoded by (BN990_RS19190 or BN990_RS02255 or BN990_RS05525 or BN990_RS05285 or BN990_RS02835 or BN990_RS01830) or (BN990_RS02245 or BN990_RS02810 or BN990_RS05535) or (BN990_RS02250 or BN990_RS05280 or BN990_RS19195 or BN990_RS05520 or BN990_RS01835 or BN990_RS02815) or (BN990_RS01825 or BN990_RS02820) or (BN990_RS02235 or BN990_RS05540 or BN990_RS19185 or BN990_RS05275). MetaNetX MNXR66728.
- L-alanyl-L-glutamine [extracellular space] + ATP [cytosol] + H2O [cytosol] → ADP [cytosol] + L-alanyl-L-glutamine [cytosol] + H+ [cytosol] + phosphate [cytosol]. L-alanyl-L-glutamine transport via ABC system, encoded by (BN990_RS02835 or BN990_RS02255 or BN990_RS05525 or BN990_RS05285 or BN990_RS01830 or BN990_RS19190) or (BN990_RS05535 or BN990_RS02810 or BN990_RS02245) or (BN990_RS05520 or BN990_RS19195 or BN990_RS05280 or BN990_RS02250 or BN990_RS02815 or BN990_RS01835) or (BN990_RS02820 or BN990_RS01825) or (BN990_RS19185 or BN990_RS02235 or BN990_RS05540 or BN990_RS05275). MetaNetX MNXR66733.
- L-alanyl-L-glutamate [extracellular space] + ATP [cytosol] + H2O [cytosol] → ADP [cytosol] + L-alanyl-L-glutamate [cytosol] + H+ [cytosol] + phosphate [cytosol]. L-alanyl-L-glutamate transport via ABC system, encoded by (BN990_RS02835 or BN990_RS05525 or BN990_RS02255 or BN990_RS05285 or BN990_RS01830 or BN990_RS19190) or (BN990_RS05535 or BN990_RS02810 or BN990_RS02245) or (BN990_RS01835 or BN990_RS02815 or BN990_RS02250 or BN990_RS05280 or BN990_RS05520 or BN990_RS19195) or (BN990_RS01825 or BN990_RS02820) or (BN990_RS05275 or BN990_RS05540 or BN990_RS02235 or BN990_RS19185). MetaNetX MNXR27782.
- L-alanylglycine [extracellular space] + ATP [cytosol] + H2O [cytosol] → ADP [cytosol] + L-alanylglycine [cytosol] + H+ [cytosol] + phosphate [cytosol]. L-alanylglycine transport via ABC system, encoded by (BN990_RS19190 or BN990_RS01830 or BN990_RS02255 or BN990_RS05525 or BN990_RS05285 or BN990_RS02835) or (BN990_RS02810 or BN990_RS05535 or BN990_RS02245) or (BN990_RS02815 or BN990_RS01835 or BN990_RS19195 or BN990_RS05520 or BN990_RS05280 or BN990_RS02250) or (BN990_RS02820 or BN990_RS01825) or (BN990_RS05540 or BN990_RS02235 or BN990_RS19185 or BN990_RS05275). MetaNetX MNXR66734.
- L-alanyl-L-histidine [extracellular space] + ATP [cytosol] + H2O [cytosol] → ADP [cytosol] + L-alanyl-L-histidine [cytosol] + H+ [cytosol] + phosphate [cytosol]. L-alanyl-L-histidine transport via ABC system, encoded by (BN990_RS01830 or BN990_RS05525 or BN990_RS05285 or BN990_RS02255 or BN990_RS02835 or BN990_RS19190) or (BN990_RS02245 or BN990_RS05535 or BN990_RS02810) or (BN990_RS01835 or BN990_RS02815 or BN990_RS05280 or BN990_RS02250 or BN990_RS19195 or BN990_RS05520) or (BN990_RS01825 or BN990_RS02820) or (BN990_RS19185 or BN990_RS05540 or BN990_RS02235 or BN990_RS05275). MetaNetX MNXR66735.
- L-alanyl-L-leucine [extracellular space] + ATP [cytosol] + H2O [cytosol] → ADP [cytosol] + L-alanyl-L-leucine [cytosol] + H+ [cytosol] + phosphate [cytosol]. L-alanyl-L-leucine transport via ABC system, encoded by (BN990_RS19190 or BN990_RS01830 or BN990_RS05285 or BN990_RS05525 or BN990_RS02255 or BN990_RS02835) or (BN990_RS02810 or BN990_RS05535 or BN990_RS02245) or (BN990_RS01835 or BN990_RS02815 or BN990_RS02250 or BN990_RS05280 or BN990_RS05520 or BN990_RS19195) or (BN990_RS01825 or BN990_RS02820) or (BN990_RS19185 or BN990_RS02235 or BN990_RS05540 or BN990_RS05275). MetaNetX MNXR66736.
- L-alanyl-L-threonine [extracellular space] + ATP [cytosol] + H2O [cytosol] → ADP [cytosol] + L-alanyl-L-threonine [cytosol] + H+ [cytosol] + phosphate [cytosol]. L-alanyl-L-threonine transport via ABC system, encoded by (BN990_RS05525 or BN990_RS05285 or BN990_RS02255 or BN990_RS02835 or BN990_RS01830 or BN990_RS19190) or (BN990_RS02810 or BN990_RS05535 or BN990_RS02245) or (BN990_RS02815 or BN990_RS01835 or BN990_RS05520 or BN990_RS19195 or BN990_RS05280 or BN990_RS02250) or (BN990_RS02820 or BN990_RS01825) or (BN990_RS05540 or BN990_RS02235 or BN990_RS19185 or BN990_RS05275). MetaNetX MNXR79909.
- L-alanine [extracellular space] + H+ [extracellular space] ⇌ L-alanine [cytosol] + H+ [cytosol]. L-Alanine Reversible Transport via Proton Symport, encoded by BN990_RS02385. MetaNetX MNXR95704.
- Allantoin [extracellular space] + H+ [extracellular space] ⇌ Allantoin [cytosol] + H+ [cytosol]. Allatoin transport in via proton symport, encoded by BN990_RS19055. MetaNetX MNXR81660.
- Arbutin [extracellular space] + Phosphoenolpyruvate [cytosol] → Arbutin 6-phosphate [cytosol] + Pyruvate [cytosol]. arbutin transport via PEP:Pyr PTS, encoded by BN990_RS06655 and BN990_RS01725 and BN990_RS01725 and unknown gene and BN990_RS01725. MetaNetX MNXR27756.
- L-arabinose [extracellular space] + ATP [cytosol] + H2O [cytosol] → ADP [cytosol] + L-arabinose [cytosol] + H+ [cytosol] + phosphate [cytosol]. L-arabinose transport via ABC system (EC 3.6.3.17), encoded by (BN990_RS14015 and BN990_RS14005 and BN990_RS14010) or BN990_RS14580 or ((BN990_RS04265 or BN990_RS03315) and unknown gene and BN990_RS03320). MetaNetX MNXR774.
- L-arabinose [extracellular space] + H+ [extracellular space] ⇌ L-arabinose [cytosol] + H+ [cytosol]. L-arabinose transport via proton symport, encoded by BN990_RS13590. MetaNetX MNXR775.
- L-arginine [extracellular space] + H+ [extracellular space] → L-arginine [cytosol] + H+ [cytosol]. L arginine transport in via proton symport, no gene assigned. MetaNetX MNXR786.
- L-arginine [extracellular space] + Ornithine [cytosol] ⇌ L-arginine [cytosol] + Ornithine [extracellular space]. Y+Lat2 Utilized Transport, encoded by BN990_RS07200. MetaNetX MNXR30738.
- Arsenobetaine [extracellular space] + ATP [cytosol] + H2O [cytosol] → ADP [cytosol] + Arsenobetaine [cytosol] + H+ [cytosol] + phosphate [cytosol]. arsenobetaine transport in via ABC system, encoded by (BN990_RS14480 or BN990_RS19090) and BN990_RS14490 and BN990_RS14485. MetaNetX MNXR79898.
- Arsenobetaine [extracellular space] + H+ [extracellular space] ⇌ Arsenobetaine [cytosol] + H+ [cytosol]. arsenobetaine transport in via proton symport, encoded by BN990_RS06800 or BN990_RS21105 or BN990_RS12295 or BN990_RS17355 or BN990_RS01255 or BN990_RS16290. MetaNetX MNXR79899.
- L-asparagine [extracellular space] + H+ [extracellular space] ⇌ L-asparagine [cytosol] + H+ [cytosol]. L-asparagine reversible transport via proton symport, no gene assigned. MetaNetX MNXR849.
- arsenite [extracellular space] ⇌ arsenite [cytosol]. arsenite transport via diffusion, encoded by BN990_RS01645 or BN990_RS08425. MetaNetX MNXR854.
- arsenate [extracellular space] ⇌ arsenate [cytosol]. Arsenate transport via permease, encoded by BN990_RS08425 or BN990_RS01645. MetaNetX MNXR66725.
- (R)-3-hydroxybutyrate [extracellular space] ⇌ (R)-3-hydroxybutyrate [cytosol]. Transport of (R)-3-hydroxybutanoate [extraorganism-cytosol](passive), encoded by BN990_RS13510 or BN990_RS06575. MetaNetX MNXR29431.
- ATP [cytosol] + Biotin [extracellular space] + H2O [cytosol] → ADP [cytosol] + Biotin [cytosol] + H+ [cytosol] + phosphate [cytosol]. Biotin transport via ABC system, encoded by BN990_RS15770 or BN990_RS07205 or BN990_RS01275. MetaNetX MNXR27598.
- Butyrate [extracellular space] + H+ [extracellular space] ⇌ Butyrate [cytosol] + H+ [cytosol]. Butyrate Transport via Proton Symport, Reversible, encoded by BN990_RS05930. MetaNetX MNXR96353.
- Benzamide [extracellular space] + H+ [extracellular space] ⇌ Benzamide [cytosol] + H+ [cytosol]. Benzamide transport via proton symport, no gene assigned.
- benzoate [cytosol] → benzoate [extracellular space]. beta-glucuronidase reaction product export Benzoate, no gene assigned.
- calcium(2+) [extracellular space] + H+ [cytosol] → calcium(2+) [cytosol] + H+ [extracellular space]. Calcium transport via proton antiport, irreversible, encoded by BN990_RS04855. MetaNetX MNXR1036.
- ATP [cytosol] + Cadmium [cytosol] + H2O [cytosol] → ADP [cytosol] + Cadmium [extracellular space] + H+ [cytosol] + phosphate [cytosol]. cadmium transport out via ABC system (EC 3.6.3.3, 3.6.3.46), encoded by BN990_RS16930 or BN990_RS16980 or BN990_RS21045 or BN990_RS11075. MetaNetX MNXR19981.
- Cadmium [cytosol] + H+ [extracellular space] + potassium [extracellular space] ⇌ Cadmium [extracellular space] + H+ [cytosol] + potassium [cytosol]. cadmium transport out via antiport, reversible, encoded by BN990_RS12395. MetaNetX MNXR79902.
- potassium [extracellular space] ⇌ potassium [cytosol]. potassium transport via uniport reversible (facilitated diffusion), no gene assigned. MetaNetX MNXR3189.
- H+ [extracellular space] + potassium [cytosol] → H+ [cytosol] + potassium [extracellular space]. potassium proton antiporter irreversible, encoded by BN990_RS16970 or BN990_RS12460 or (BN990_RS16975 or BN990_RS12350).
- H+ [extracellular space] + potassium [extracellular space] + Zinc [cytosol] ⇌ H+ [cytosol] + potassium [cytosol] + Zinc [extracellular space]. Zinc transport out via antiport, encoded by BN990_RS12395. MetaNetX MNXR27629.
- ATP [cytosol] + H2O [cytosol] + Zinc [extracellular space] → ADP [cytosol] + H+ [cytosol] + phosphate [cytosol] + Zinc [cytosol]. zinc transport via ABC system (EC 3.6.3.5), encoded by BN990_RS06850 and (BN990_RS06840 or BN990_RS04405) and (BN990_RS06845 or BN990_RS04400). MetaNetX MNXR5385.
- cellobiose [extracellular space] + Phosphoenolpyruvate [cytosol] → 6-Phospho-beta-D-glucosyl-(1,4)-D-glucose [cytosol] + Pyruvate [cytosol]. cellobiose transport via PEPPyr PTS, encoded by ((BN990_RS02955 or BN990_RS05300 or BN990_RS05140) and (BN990_RS05295 or BN990_RS05135 or BN990_RS02950 or BN990_RS05240)) or (BN990_RS02960 or BN990_RS05235 or BN990_RS05130 or BN990_RS05290). MetaNetX MNXR66727.
- ATP [cytosol] + L-cysteinylglycine [extracellular space] + H2O [cytosol] → ADP [cytosol] + L-cysteinylglycine [cytosol] + H+ [cytosol] + phosphate [cytosol]. L-cysteinylglycine transport via ABC system, encoded by (BN990_RS01830 or BN990_RS02835 or BN990_RS05525 or BN990_RS02255 or BN990_RS05285 or BN990_RS19190) or (BN990_RS02245 or BN990_RS05535 or BN990_RS02810) or (BN990_RS02815 or BN990_RS01835 or BN990_RS05520 or BN990_RS19195 or BN990_RS05280 or BN990_RS02250) or (BN990_RS02820 or BN990_RS01825) or (BN990_RS05275 or BN990_RS05540 or BN990_RS02235 or BN990_RS19185). MetaNetX MNXR1130.
- ATP [cytosol] + Choline [extracellular space] + H2O [cytosol] → ADP [cytosol] + Choline [cytosol] + H+ [cytosol] + phosphate [cytosol]. choline transport via ABC system, encoded by BN990_RS18990 and BN990_RS18980 and BN990_RS18995 and BN990_RS18985. MetaNetX MNXR1145.
- Choline [extracellular space] + H+ [extracellular space] ⇌ Choline [cytosol] + H+ [cytosol]. choline transport via proton symport, reversible, encoded by BN990_RS02070 or BN990_RS14710. MetaNetX MNXR1146.
- ATP [cytosol] + Choline sulfate [extracellular space] + H2O [cytosol] → ADP [cytosol] + Choline sulfate [cytosol] + H+ [cytosol] + phosphate [cytosol]. Choline ABC transport, encoded by BN990_RS18985 and BN990_RS18980 and BN990_RS18995 and BN990_RS18990. MetaNetX MNXR1157.
- CO2 [extracellular space] ⇌ CO2 [cytosol]. CO2 Transporter via Diffusion, no gene assigned. MetaNetX MNXR96810.
- Co2+ [cytosol] ⇌ Co2+ [extracellular space]. cobalt transport in/out via permease (no H+), no gene assigned. MetaNetX MNXR82021.
- ATP [cytosol] + L-Carnitine [extracellular space] + H2O [cytosol] → ADP [cytosol] + L-Carnitine [cytosol] + H+ [cytosol] + phosphate [cytosol]. L-carnitine transport via ABC system, encoded by BN990_RS18985 and BN990_RS18990 and BN990_RS18980 and BN990_RS18995. MetaNetX MNXR93923.
- L-Carnitine [extracellular space] + gamma-butyrobetaine [cytosol] ⇌ L-Carnitine [cytosol] + gamma-butyrobetaine [extracellular space]. Carnitine/butyrobetaine antiporter, encoded by BN990_RS05040. MetaNetX MNXR94176.
- ATP [cytosol] + gamma-butyrobetaine [extracellular space] + H2O [cytosol] → ADP [cytosol] + gamma-butyrobetaine [cytosol] + H+ [cytosol] + phosphate [cytosol]. gbbtn[c] ABC transport, encoded by (BN990_RS14480 or BN990_RS19090) and BN990_RS14490 and BN990_RS14485. MetaNetX MNXR93926.
- cytosine [extracellular space] + H+ [extracellular space] → cytosine [cytosol] + H+ [cytosol]. cytosine transport in via proton symport, encoded by (BN990_RS04205 and unknown gene) or BN990_RS19055.
- ATP [cytosol] + crotonobetaine [extracellular space] + H2O [cytosol] → ADP [cytosol] + crotonobetaine [cytosol] + H+ [cytosol] + phosphate [cytosol]. Crotono-betaine ABC transport, encoded by (BN990_RS14480 or BN990_RS19090) and BN990_RS14490 and BN990_RS14485. MetaNetX MNXR1315.
- Cytidine [extracellular space] + H+ [extracellular space] ⇌ Cytidine [cytosol] + H+ [cytosol]. Cytidine Transport in via Proton Symport, Reversible, encoded by BN990_RS14760 or BN990_RS15015. MetaNetX MNXR1379.
- 2-deoxyadenosine [extracellular space] + H+ [extracellular space] ⇌ 2-deoxyadenosine [cytosol] + H+ [cytosol]. deoxyadenosine transport in via proton symport reversible, encoded by unknown gene and (BN990_RS14760 or BN990_RS15015). MetaNetX MNXR1406.
- D-alanine [extracellular space] + H+ [extracellular space] ⇌ D-alanine [cytosol] + H+ [cytosol]. D-Alanine Transport via Proton Symport, encoded by BN990_RS02385. MetaNetX MNXR97135.
- Deoxycytidine [extracellular space] + H+ [extracellular space] ⇌ Deoxycytidine [cytosol] + H+ [cytosol]. deoxycytidine transport in via proton symport reversible, encoded by BN990_RS14760 or BN990_RS15015. MetaNetX MNXR1480.
- 2-Dehydro-3-deoxy-D-gluconate [extracellular space] + H+ [extracellular space] ⇌ 2-Dehydro-3-deoxy-D-gluconate [cytosol] + H+ [cytosol]. 2-dehydro-3-deoxy-D-gluconate transport via proton symport, reversible, encoded by BN990_RS15815. MetaNetX MNXR1483.
- Deoxyguanosine [extracellular space] + H+ [extracellular space] → Deoxyguanosine [cytosol] + H+ [cytosol]. deoxyguanosine transport in via proton symport, encoded by BN990_RS15015 or BN990_RS14760. MetaNetX MNXR1529.
- Deoxyinosine [extracellular space] + H+ [extracellular space] → Deoxyinosine [cytosol] + H+ [cytosol]. deoxyinosine transport in via proton symport, encoded by BN990_RS15015 or BN990_RS14760. MetaNetX MNXR1603.
- ATP [cytosol] + 2-deoxy-D-ribose [extracellular space] + H2O [cytosol] → ADP [cytosol] + 2-deoxy-D-ribose [cytosol] + H+ [cytosol] + phosphate [cytosol]. Deoxyribose transport via ABC system, encoded by unknown gene and BN990_RS14935 and BN990_RS14945 and BN990_RS14940. MetaNetX MNXR53371.
- Deoxyuridine [extracellular space] + H+ [extracellular space] → Deoxyuridine [cytosol] + H+ [cytosol]. deoxyuridine transport in via proton symport, encoded by BN990_RS14760 or BN990_RS15015. MetaNetX MNXR1815.
- Ethanolamine [extracellular space] + H+ [extracellular space] → Ethanolamine [cytosol] + H+ [cytosol]. Ethanolamine transport in via proton symport, encoded by BN990_RS15210. MetaNetX MNXR1925.
- ATP [cytosol] + Fe2+ [extracellular space] + H2O [cytosol] → ADP [cytosol] + Fe2+ [cytosol] + H+ [cytosol] + phosphate [cytosol]. iron (II) transport via ABC system, no gene assigned. MetaNetX MNXR2211.
- ATP [cytosol] + Fe3+ [extracellular space] + H2O [cytosol] → ADP [cytosol] + Fe3+ [cytosol] + H+ [cytosol] + phosphate [cytosol]. iron (III) transport via ABC system (EC 3.6.3.30), no gene assigned. MetaNetX MNXR2227.
- ATP [cytosol] + Ferrichrome [extracellular space] + H2O [cytosol] → ADP [cytosol] + Ferrichrome [cytosol] + H+ [cytosol] + phosphate [cytosol]. Ferrichrome transport via ABC module, encoded by ((BN990_RS16055 or BN990_RS16050) and BN990_RS16040 and BN990_RS16045) or (BN990_RS04190 and BN990_RS07335 and unknown gene and BN990_RS04195). MetaNetX MNXR2233.
- D-Fructose [extracellular space] + Phosphoenolpyruvate [cytosol] → D-Fructose 1-phosphate [cytosol] + Pyruvate [cytosol]. D-fructose transport via PEP:Pyr PTS, encoded by unknown gene and BN990_RS16125 and BN990_RS16125 and BN990_RS16125 and BN990_RS06655. MetaNetX MNXR82881.
- Fumarate [extracellular space] + H+ [extracellular space] ⇌ Fumarate [cytosol] + H+ [cytosol]. fumarate reversible transport via symport, encoded by BN990_RS00905 or BN990_RS04005 or BN990_RS01770 or BN990_RS05205 or BN990_RS01320. MetaNetX MNXR2345.
- galactitol [extracellular space] + Phosphoenolpyruvate [cytosol] → Galactitol 1-phosphate [cytosol] + Pyruvate [cytosol]. Galactitol transport via PEP:Pyr PTS, encoded by BN990_RS06655 and BN990_RS03490 and BN990_RS03480 and unknown gene and BN990_RS03485. MetaNetX MNXR2532.
- D-Galactose [extracellular space] + 2 H+ [extracellular space] ⇌ D-Galactose [cytosol] + 2 H+ [cytosol]. D-Galactose Transport via Proton Symport, encoded by BN990_RS13590. MetaNetX MNXR100027.
- D-Glucosamine [extracellular space] + Phosphoenolpyruvate [cytosol] → D-Glucosamine 6-phosphate [cytosol] + Pyruvate [cytosol]. D-glucosamine transport via PEP:Pyr PTS, encoded by BN990_RS06655 and unknown gene. MetaNetX MNXR2545.
- glycolaldehyde [extracellular space] ⇌ glycolaldehyde [cytosol]. Glycoaldehydye reversible transport, no gene assigned. MetaNetX MNXR2566.
- D-gluconate [extracellular space] + H+ [extracellular space] ⇌ D-gluconate [cytosol] + H+ [cytosol]. D-gluconate transport via proton symport, reversible, encoded by BN990_RS20740. MetaNetX MNXR2667.
- ATP [cytosol] + D-glucose [extracellular space] + H2O [cytosol] → ADP [cytosol] + D-glucose [cytosol] + H+ [cytosol] + phosphate [cytosol]. D-glucose transport via ABC system (EC 3.6.3.17), encoded by (BN990_RS14015 and BN990_RS14005 and BN990_RS14010) or BN990_RS14580. MetaNetX MNXR93922.
- D-glucose [extracellular space] + Phosphoenolpyruvate [cytosol] → D-Glucose 6-phosphate [cytosol] + Pyruvate [cytosol]. D-glucose transport via PEP:Pyr PTS, encoded by (BN990_RS05195 and BN990_RS05195 and BN990_RS05195) or (unknown gene and BN990_RS05195 and BN990_RS05195 and BN990_RS06655 and BN990_RS05195) or (BN990_RS04960 and BN990_RS04960). MetaNetX MNXR93928.
- ATP [cytosol] + L-glutamine [extracellular space] + H2O [cytosol] → ADP [cytosol] + L-glutamine [cytosol] + H+ [cytosol] + phosphate [cytosol]. L-glutamine transport via ABC system (EC 3.6.3.21), encoded by unknown gene and BN990_RS20790 and BN990_RS20795. MetaNetX MNXR2704.
- L-glutamate [extracellular space] + H+ [extracellular space] ⇌ L-glutamate [cytosol] + H+ [cytosol]. L-glutamate transport via proton symport, reversible, encoded by BN990_RS00355. MetaNetX MNXR31615.
- ATP [cytosol] + Glycyl-L-asparagine [extracellular space] + H2O [cytosol] → ADP [cytosol] + Glycyl-L-asparagine [cytosol] + H+ [cytosol] + phosphate [cytosol]. Glycyl-L-asparagine transport via ABC system, encoded by (BN990_RS19190 or BN990_RS01830 or BN990_RS05525 or BN990_RS02255 or BN990_RS05285 or BN990_RS02835) or (BN990_RS02810 or BN990_RS05535 or BN990_RS02245) or (BN990_RS02815 or BN990_RS01835 or BN990_RS19195 or BN990_RS05520 or BN990_RS05280 or BN990_RS02250) or (BN990_RS01825 or BN990_RS02820) or (BN990_RS05275 or BN990_RS19185 or BN990_RS05540 or BN990_RS02235). MetaNetX MNXR66738.
- ATP [cytosol] + Glycyl-L-aspartate [extracellular space] + H2O [cytosol] → ADP [cytosol] + Glycyl-L-aspartate [cytosol] + H+ [cytosol] + phosphate [cytosol]. Glycyl-L-aspartate transport via ABC system, encoded by (BN990_RS01830 or BN990_RS05285 or BN990_RS05525 or BN990_RS02255 or BN990_RS02835 or BN990_RS19190) or (BN990_RS02245 or BN990_RS05535 or BN990_RS02810) or (BN990_RS02815 or BN990_RS01835 or BN990_RS05520 or BN990_RS19195 or BN990_RS05280 or BN990_RS02250) or (BN990_RS02820 or BN990_RS01825) or (BN990_RS05275 or BN990_RS02235 or BN990_RS05540 or BN990_RS19185). MetaNetX MNXR66732.